Organism: Pontibacter lucknowensis. Proteins placed by automatic annotation (unreviewed entries).

Sub-pathway: XMP from IMP
Step 1 of 1: IMP dehydrogenase (EC 1.1.1.205). Genes: guaB (SAMN05421545_0444, A0A1N6TPW6)
  IMP + NAD(+) + H2O = XMP + NADH + H(+) [RHEA:11708]

Pathway: XMP biosynthesis via de novo pathway (purine metabolism) in Pontibacter lucknowensis.
